Organism: Rattus norvegicus (translated from human by orthology)

Regulation collected from pathway and interaction resources:
1. A0A0G2JSI8 regulates transcription of [this gene product] [HTRIdb; PMID 20610535]
2. E2f4 regulates transcription of [this gene product] [ENCODE-proximal, HTRIdb, PAZAR, ReMap, DoRothEA confidence B; PMID 17531812]
3. Binding partners, no direction known: Knl1 [HINT, Lit-BM-17; PMID 23334297, 26496610, 33961781, 26186194]; Ndc80 [HINT, SPIKE; PMID 14699129, 15961401, 26496610, 33961781, 17145710]; Spc25 [HINT, HuRI, IntAct, Lit-BM-17, SPIKE; PMID 15961401, 22371557, 26496610, 33961781, 38459127, 14738735, 32296183, 26186194, 17145710]; Zwint [HINT, SPIKE; PMID 26496610, 33961781, 17145710]

Target: A0A8I5ZPT0
Identifier: A0A8I5ZPT0